Organism: Oropetium thomaeum
Source: MapMan bin assignment (PLAZA 5.0)

Genes assigned to this bin (12):
Ot_Chr1_g04148, Ot_Chr1_g14400, Ot_Chr1_g26073, Ot_Chr2_g06676, Ot_Chr3_g13079, Ot_Chr4_g00433, Ot_Chr5_g15223, Ot_Chr6_g22689, Ot_Chr6_g23768, Ot_Chr7_g13556, Ot_Chr7_g16699, Ot_Chr9_g02261

MapMan bin: Cytoskeleton organisation > microfilament network > actin polymerisation > formin actin filament elongation factor activities > group-I formin
Identifier: 20.2.2.6.1
Parent bin: Cytoskeleton organisation > microfilament network > actin polymerisation > formin actin filament elongation factor activities
